# Lipid metabolism > fatty acid biosynthesis > acetyl-CoA carboxylation > polymeric acetyl-CoA carboxylase complex > BC-BCCP-BADC subcomplex > biotin carboxylase subunit (BC)

Organism: Punica granatum
Source: MapMan bin assignment (PLAZA 5.0)

Genes assigned to this bin (1):
- PGR044G0547

Identifier: 5.1.3.2.3.1
Parent bin: Lipid metabolism > fatty acid biosynthesis > acetyl-CoA carboxylation > polymeric acetyl-CoA carboxylase complex > BC-BCCP-BADC subcomplex
